Pathway: Non-homologous end-joining - Bos mutus (wild yak)
KEGG pathway bom03450
Organism: Bos mutus (wild yak) (Eukaryotes > Animals > Mammals > Artiodactyla)
The steps and any description are KEGG's general ones. This genome's genes are matched to them by orthology.
Class: Genetic Information Processing > Replication and repair

## Genes
DNTT (102272669): DNA nucleotidylexotransferase [K00977; EC 2.7.7.31]
POLL (102280445): DNA polymerase lambda [K03512; EC 2.7.7.7, 4.2.99.-]
POLM (102278809): DNA polymerase mu [K03513; EC 2.7.7.7]
FEN1 (102275243): flap structure-specific endonuclease 1 [K04799; EC 3.1.-.-]
PRKDC (102285992): LOW QUALITY PROTEIN: DNA-dependent protein kinase catalytic subunit [K06642; EC 2.7.11.1]
LIG4 (102274404): DNA ligase 4 [K10777; EC 6.5.1.1]
MRE11 (102268755): MRE11 homolog, double strand break repair nuclease [K10865]
RAD50 (102272621): RAD50 double strand break repair protein [K10866; EC 3.6.-.-]
XRCC6 (102276619): ATP-dependent DNA helicase 2 subunit 1 [K10884]
XRCC5 (102271622): ATP-dependent DNA helicase 2 subunit 2 [K10885]
XRCC4 (102279956): DNA-repair protein XRCC4 [K10886]
DCLRE1C (102265039): DNA cross-link repair 1C protein [K10887; EC 3.1.-.-]
NHEJ1 (102277656): non-homologous end-joining factor 1 [K10980]
